L-threonine biosynthesis in Photorhabdus hindustanensis

Class: Amino-acid biosynthesis. Proteins placed by automatic annotation (unreviewed entries).

Sub-pathway: L-threonine from L-aspartate
Step 1 of 5: aspartate kinase (EC 2.7.2.4). Genes: C6H66_01015 (A0A2S8Q998)
  L-aspartate + ATP = 4-phospho-L-aspartate + ADP [RHEA:23776]
Step 1 of 5: aspartate kinase (EC 2.7.2.4); homoserine dehydrogenase (EC 1.1.1.3). Genes: metL (C6H66_14245, A0A2S8PZV7)
  L-aspartate + ATP = 4-phospho-L-aspartate + ADP [RHEA:23776]
  L-homoserine + NAD(+) = L-aspartate 4-semialdehyde + NADH + H(+) [RHEA:15757]
  L-homoserine + NADP(+) = L-aspartate 4-semialdehyde + NADPH + H(+) [RHEA:15761]
Step 2 of 5: aspartate-semialdehyde dehydrogenase (EC 1.2.1.11). Genes: asd (C6H66_20285, A0A2S8PW74), asd (C6H66_14570, A0A2S8PZQ6)
  L-aspartate 4-semialdehyde + phosphate + NADP(+) = 4-phospho-L-aspartate + NADPH + H(+) [RHEA:24284]
Step 4 of 5: homoserine kinase (EC 2.7.1.39). Genes: thrB (C6H66_07305, A0A2S8Q4A4)
  L-homoserine + ATP = O-phospho-L-homoserine + ADP + H(+) [RHEA:13985]
Step 5 of 5: threonine synthase (EC 4.2.3.1). Genes: C6H66_07310 (A0A2S8Q4B8)
  O-phospho-L-homoserine + H2O = L-threonine + phosphate [RHEA:10840]
